Biosynthesis of various plant secondary metabolites - Burkholderia stabilis
KEGG pathway bstl00999
Organism: Burkholderia stabilis (Prokaryotes > Bacteria > Betaproteobacteria > Burkholderia)
Projected from a reference pathway through KEGG orthologs, so not all of it need apply to this organism.
Class: Metabolism > Biosynthesis of other secondary metabolites

## Reactions
- L-Methionine => S-Adenosyl-L-methionine. Orthophosphate + Diphosphate + S-Adenosyl-L-methionine <=> ATP + L-Methionine + H2O (R00177, EC 2.5.1.6). Catalysed by S-adenosylmethionine synthetase: BBJ41_13185.
- cis-beta-D-Glucosyl-2-hydroxycinnamate => cis-2-Hydroxycinnamate. cis-beta-D-Glucosyl-2-hydroxycinnamate + H2O <=> cis-2-Hydroxycinnamate + D-Glucose (R04998, EC 3.2.1.21). Catalysed by beta-glucosidase: BBJ41_19640.
- 3-Dehydroshikimate => 3,5-Dehydroshikimate. 3-Dehydroshikimate + NADP+ <=> 3,5-Dehydroshikimate + NADPH + H+ (R12885, EC 1.1.1.25). Catalysed by shikimate dehydrogenase: BBJ41_09195.
